L-lysine biosynthesis via AAA pathway in Cuniculiplasma divulgatum

Class: Amino-acid biosynthesis. Proteins placed by automatic annotation (unreviewed entries).

Sub-pathway: L-lysine from L-alpha-aminoadipate (Thermus route)
Step 3 of 5: [amino-group carrier protein]-6-phospho-L-2-aminoadipate reductase (EC 1.2.1.103); [amino-group carrier protein]-5-phospho-L-glutamate reductase (EC 1.2.1.106). Genes: lysY (CPM_0548, A0A1N5THQ3)
  [amino-group carrier protein]-C-terminal-N-(1-carboxy-5-oxopentan-1-yl)-L-glutamine + phosphate + NADP(+) = [amino-group carrier protein]-C-terminal-N-(1-carboxy-5-phosphooxy-5-oxopentan-1-yl)-L-glutamine + NADPH + H(+) [RHEA:41948]
  [amino-group carrier protein]-C-terminal-gamma-(L-glutamyl-5-semialdehyde)-L-glutamate + phosphate + NADP(+) = [amino-group carrier protein]-C-terminal-gamma-(5-phospho-L-glutamyl)-L-glutamate + NADPH + H(+) [RHEA:52668]
Step 5 of 5: [amino group carrier protein]-lysine hydrolase (EC 3.5.1.130); [amino group carrier protein]-ornithine hydrolase (EC 3.5.1.132). Genes: lysK (CPM_0544, A0A1N5THQ9)
  [amino-group carrier protein]-C-terminal-gamma-(L-lysyl)-L-glutamate + H2O = [amino-group carrier protein]-C-terminal-L-glutamate + L-lysine [RHEA:48684]
  [amino-group carrier protein]-C-terminal-gamma-(L-ornithyl)-L-glutamate + H2O = [amino-group carrier protein]-C-terminal-L-glutamate + L-ornithine [RHEA:52676]
